MapMan bin: Amino acid metabolism > degradation > arginine > urease
Species: Lolium perenne
Database: MapMan bin assignment (PLAZA 5.0)
Identifier: 4.2.1.2
Parent bin: Amino acid metabolism > degradation > arginine

Genes assigned to this bin (1):
- V3.Lp_chr4_0G2398
